Folate metabolism in Actinomyces cardiffensis F0333
Subsystem of AGORA2 Actinomyces cardiffensis F0333, a genome-scale metabolic model of Actinomyces cardiffensis F0333, version 2.01. It holds 24 reactions and 17 genes.

1. Meso-diaminopimelate D-dehydrogenase, EC 1.4.1.16
   meso-2,6-Diaminoheptanedioate + H2O + NADP+ <=> H+ + L-2-Amino-6-oxopimelate + NADPH + Ammonium  (cytosol)
   Genes: 888050.3.242.peg
   MetaNetX MNXR93769

2. dihydroneopterin aldolase, EC 4.1.2.25
   Dihydroneopterin => 2-Amino-4-hydroxy-6-hydroxymethyl-7,8-dihydropteridine + glycolaldehyde  (cytosol)
   Genes: 888050.3.1170_7.peg
   MetaNetX MNXR1567

3. dihydropteroate synthase, EC 2.5.1.15
   2-Amino-4-hydroxy-6-hydroxymethyl-7,8-dihydropteridine + 4-Aminobenzoate => Dihydropteroate + H2O  (cytosol)
   Genes: g.32379.CDS.1435
   MetaNetX MNXR1587

4. dihydrofolate synthase, EC 6.3.2.12
   ATP + Dihydropteroate + L-glutamate => ADP + 7,8-Dihydrofolate + H+ + phosphate  (cytosol)
   Genes: 888050.3.38_11_19.peg
   MetaNetX MNXR32670

5. dihydrofolate reductase, EC 1.5.1.3
   7,8-Dihydrofolate + NADP+ <=> Folate + NADPH  (cytosol)
   Genes: g.32379.CDS.1330
   MetaNetX MNXR2269

6. Dihydrofolate Reductase, EC 1.5.1.3
   7,8-Dihydrofolate + H+ + NADPH <=> NADP+ + 5,6,7,8-Tetrahydrofolate  (cytosol)
   Genes: 888050.3.1708_12.peg
   Rhea 15012; KEGG R00939; MetaNetX MNXR97401

7. Folylpolyglutamate Synthetase, EC 6.3.2.17
   ATP + 4 L-glutamate + 5,6,7,8-Tetrahydrofolate => pentaglutamyl folate (THF) + ADP + 3 H2O + H+ + phosphate  (cytosol)
   Genes: 888050.3.peg.38

8. TetrahydrofolateL-glutamate gamma-ligase (ADP-forming), EC 6.3.2.17
   ATP + L-glutamate + 5,6,7,8-Tetrahydrofolate => ADP + H+ + phosphate + Tetrahydrofolyl-[Glu](2)  (cytosol)
   Genes: 888050.3.38_11_19.peg
   MetaNetX MNXR82872

9. Glutamate formiminotransferase (EC 2.1.2.5) @ Glutamate formyltransferase
   5-Formiminotetrahydrofolate + L-glutamate <=> N-Formimidoyl-L-glutamate + H+ + 5,6,7,8-Tetrahydrofolate  (cytosol)
   Genes: g.32379.CDS.1299
   MetaNetX MNXR32839

10. 2-amino-4-hydroxy-6-hydroxymethyldihydropteridine diphosphokinase, EC 2.7.6.3
   2-Amino-4-hydroxy-6-hydroxymethyl-7,8-dihydropteridine + ATP => 2-Amino-4-hydroxy-6-hydroxymethyl-7,8-dihydropteridine diphosphate + AMP + H+  (cytosol)
   Genes: 888050.3.1170_7.peg
   MetaNetX MNXR55638

11. dihydropteroate synthase, EC 2.5.1.15
   2-Amino-4-hydroxy-6-hydroxymethyl-7,8-dihydropteridine diphosphate + 4-Aminobenzoate => Dihydropteroate + Diphosphate  (cytosol)
   Genes: 888050.3.1169.peg
   MetaNetX MNXR69004

12. dihydroneopterin aldolase, EC 4.1.2.25
   Dihydroneopterin => 6-hydroxymethyl dihydropterin + glycolaldehyde  (cytosol)
   Genes: 888050.3.peg.1170

13. 6-hydroxymethyl-dihydropterin pyrophosphokinase, EC 2.7.6.3
   6-hydroxymethyl dihydropterin + ATP => 6-hydroxymethyl-dihydropterin pyrophosphate + AMP + H+  (cytosol)
   Genes: 888050.3.peg.1170

14. dihydropteroate synthase, EC 2.5.1.15
   4-Aminobenzoate + 6-hydroxymethyl-dihydropterin pyrophosphate => Dihydropteroate + Diphosphate  (cytosol)
   Genes: 888050.3.peg.1169

15. 5-Formethyltetrahydrofolate Cyclo-Ligase, EC 6.3.3.2
   5-formyltetrahydrofolate(2-) + ATP => ADP + 5,10-Methenyltetrahydrofolate + phosphate  (cytosol)
   Genes: g.32379.CDS.360
   Rhea 10491; KEGG R02301; MetaNetX MNXR99668

16. Methenyltetrahydrofolate Cyclohydrolase, EC 3.5.4.9
   H2O + 5,10-Methenyltetrahydrofolate <=> 10-Formyltetrahydrofolate + H+  (cytosol)
   Genes: g.32379.CDS.484 and g.32379.CDS.484
   Rhea 23703; KEGG R01655; MetaNetX MNXR101748

17. Folylpolyglutamate Synthetase (10Fthf), EC 6.3.2.17
   10-Formyltetrahydrofolate + ATP + 4 L-glutamate => 10-formyltetrahydrofolate-[Glu](5) + ADP + 3 H2O + H+ + phosphate  (cytosol)
   Genes: g.32379.CDS.982 and g.32379.CDS.982
   MetaNetX MNXR81305

18. formyltetrahydrofolate deformylase, EC 3.5.1.10
   10-Formyltetrahydrofolate + H2O => Formate + H+ + 5,6,7,8-Tetrahydrofolate  (cytosol)
   Genes: g.32379.CDS.642
   MetaNetX MNXR2317

19. Methylenetetrahydrofolate Dehydrogenase (NADP), EC 1.5.1.5
   5,10-Methylenetetrahydrofolate + NADP+ <=> 5,10-Methenyltetrahydrofolate + NADPH  (cytosol)
   Genes: g.32379.CDS.484 and g.32379.CDS.484
   Rhea 22815; KEGG R01220; MetaNetX MNXR101749

20. methylenetetrahydrofolate reductase NADPH2, EC 1.5.1.20
   5-Methyltetrahydrofolate + NADP+ <=> 2 H+ + 5,10-Methylenetetrahydrofolate + NADPH  (cytosol)
   Genes: g.32379.CDS.1255
   MetaNetX MNXR3645

21. GTP 7, 8-8, 9-Dihydrolase, EC 3.5.4.16
   GTP + H2O => Formamidopyrimidine nucleoside triphosphate  (cytosol)
   Genes: g.32379.CDS.1550
   MetaNetX MNXR2834

22. Formamidopyrimidine Nucleoside Triphosphate 7, 8-8, 9-Dihydrolase, EC 3.5.4.16
   Formamidopyrimidine nucleoside triphosphate + H2O => 2,5-Diaminopyrimidine nucleoside triphosphate + Formate + H+  (cytosol)
   Genes: g.32379.CDS.1550
   MetaNetX MNXR85297

23. GTP 7, 8-8, 9-Dihydrolase, EC 3.5.4.16
   2,5-Diaminopyrimidine nucleoside triphosphate => 2,5-Diamino-6-(5-triphosphoryl-3,4-trihydroxy-2-oxopentyl)- amino-4-oxopyrimidine  (cytosol)
   Genes: g.32379.CDS.1550
   MetaNetX MNXR74388

24. 2-Amino-4-Hydroxy-6- (Erythro-1, 2, 3-Trihydroxypropyl) Dihydropteridine Triphosphate 7, 8-8, 9-Dihydrolase, EC 3.5.4.16
   7,8-dihydroneopterin 3-triphosphate(4-) + H2O => 2,5-Diamino-6-(5-triphosphoryl-3,4-trihydroxy-2-oxopentyl)- amino-4-oxopyrimidine  (cytosol)
   Genes: g.32379.CDS.1550
   MetaNetX MNXR74304

Genes: 888050.3.242.peg, g.32379.CDS.1330, 888050.3.1708_12.peg, 888050.3.38_11_19.peg, 888050.3.1170_7.peg, 888050.3.peg.1170, g.32379.CDS.1435, 888050.3.peg.1169, 888050.3.1169.peg, 888050.3.peg.38, g.32379.CDS.982, g.32379.CDS.360, g.32379.CDS.642, g.32379.CDS.1299, g.32379.CDS.1255, g.32379.CDS.484, g.32379.CDS.1550